Predicted complex F9-LMLN
Organism: Homo sapiens
Complex Portal accession: CPX-22995

Components:
- F9 (Coagulation factor IX, UniProt P00740)
- LMLN (Leishmanolysin-like peptidase, UniProt Q96KR4)

hu.MAP: huMAP3_03151.1
Evidence: machine learning method evidence used in automatic assertion (ECO:0008004)